Pathway: Glycosaminoglycan biosynthesis - heparan sulfate / heparin - Cyphomyrmex costatus
KEGG pathway ccoa00534
Organism: Cyphomyrmex costatus (Eukaryotes > Animals > Insects > Hymenoptera)
Genes are placed on KEGG's reference pathway by orthology. The organism may not use every step.
Only part of this genome's gene assignments is listed here.
Class: Metabolism > Glycan biosynthesis and metabolism

Glycosaminoglycan biosynthesis, linkage tetrasaccharide (module M00057, partly present):
1) [Protein]-L-serine => (Xyl)1 (Ser)1. UDP-D-xylose + [Protein]-L-serine <=> UDP + G00154 (R05925, EC 2.4.2.26). Catalysed by protein xylosyltransferase: oxt (108782511).
2) (Xyl)1 (Ser)1 => (Gal)1 (Xyl)1 (Ser)1. UDP-D-galactose + G00154 <=> UDP + G00155 (R05926, EC 2.4.1.133). Catalysed by xylosylprotein 4-beta-galactosyltransferase: beta4GalT7 (108771816).
3) (Gal)1 (Xyl)1 (Ser)1 => (Gal)2 (Xyl)1 (Ser)1. Reaction R05927.
4) (Gal)2 (Xyl)1 (Ser)1 => (Gal)2 (GlcA)1 (Xyl)1 (Ser)1. UDP-D-glucuronate + G00156 <=> UDP + G00157 (R05928, EC 2.4.1.135). Catalysed by galactosylgalactosylxylosylprotein 3-beta-glucuronosyltransferase 3: GlcAT-I (108772552).

Further reactions:
(Gal)2 (GlcA)1 (GlcNAc)1 (Xyl)1 (Ser)1 => (Gal)2 (GlcA)2 (GlcNAc)1 (Xyl)1 (Ser)1. UDP-D-glucuronate + G00162 <=> UDP + G00163 (R05935, EC 2.4.1.225). Catalysed by glucuronyl/N-acetylglucosaminyl transferase EXT1: ttv (108776227); glucuronyl/N-acetylglucosaminyl transferase EXT2: sotv (108781742).
G00164 + UDP-D-glucuronate <=> G00165 + UDP (R10138, EC 2.4.1.225). Catalysed by glucuronyl/N-acetylglucosaminyl transferase EXT1: ttv; glucuronyl/N-acetylglucosaminyl transferase EXT2: sotv.
G00165 + UDP-N-acetyl-D-glucosamine <=> G13062 + UDP (R10139, EC 2.4.1.224). Catalysed by glucuronyl/N-acetylglucosaminyl transferase EXT1: ttv; glucuronyl/N-acetylglucosaminyl transferase EXT2: sotv.

Other genes on the map:
Hsepi (108775638): heparosan-N-sulfate-glucuronate 5-epimerase [K01793; EC 5.1.3.17]
108777267: heparan sulfate 2-O-sulfotransferase HS2ST1 [K02513; EC 2.8.2.-]
Hs6st (108771522): heparan sulfate 6-O-sulfotransferase HS6ST1 [K02514; EC 2.8.2.-]
sfl (108775422): heparan sulfate N-deacetylase/N-sulfotransferase NDST2 [K02577; EC 3.5.1.-, 2.8.2.8]
Hs3st-B (108776401): [heparan sulfate]-glucosamine 3-sulfotransferase 3 [K07809; EC 2.8.2.30]
Hs3st-A (108774064): [heparan sulfate]-glucosamine 3-sulfotransferase 5 [K08104; EC 2.8.2.23]

Modules complete in this genome:
Glycosaminoglycan biosynthesis, heparan sulfate backbone (M00059)
